MapMan bin: RNA processing > RNA surveillance > mRNA deadenylation-dependent decay > mRNA deadenylation > CCR4-NOT complex
Species: Lupinus albus
Database: MapMan bin assignment (PLAZA 5.0)
Identifier: 16.4.2.1.2
Parent bin: RNA processing > RNA surveillance > mRNA deadenylation-dependent decay > mRNA deadenylation
Child terms with annotated genes: RNA processing > RNA surveillance > mRNA deadenylation-dependent decay > mRNA deadenylation > CCR4-NOT complex > deadenylase component CCR4 (4); RNA processing > RNA surveillance > mRNA deadenylation-dependent decay > mRNA deadenylation > CCR4-NOT complex > deadenylase component CAF1 (3); RNA processing > RNA surveillance > mRNA deadenylation-dependent decay > mRNA deadenylation > CCR4-NOT complex > scaffold component NOT1 (2); RNA processing > RNA surveillance > mRNA deadenylation-dependent decay > mRNA deadenylation > CCR4-NOT complex > component NOT2 (2); RNA processing > RNA surveillance > mRNA deadenylation-dependent decay > mRNA deadenylation > CCR4-NOT complex > component NOT3/5 (3); RNA processing > RNA surveillance > mRNA deadenylation-dependent decay > mRNA deadenylation > CCR4-NOT complex > component NOT4 (6)

RNA processing > RNA surveillance > mRNA deadenylation-dependent decay > mRNA deadenylation > CCR4-NOT complex > deadenylase component CCR4 (4):
- Lalb_Chr02g0153781
- Lalb_Chr06g0173441
- Lalb_Chr20g0111041
- Lalb_Chr25g0287611

RNA processing > RNA surveillance > mRNA deadenylation-dependent decay > mRNA deadenylation > CCR4-NOT complex > deadenylase component CAF1 (3):
Lalb_Chr24g0393431, Lalb_Chr03g0028311, Lalb_Chr12g0209071

RNA processing > RNA surveillance > mRNA deadenylation-dependent decay > mRNA deadenylation > CCR4-NOT complex > scaffold component NOT1 (2):
- Lalb_Chr07g0195691
- Lalb_Chr13g0290371

RNA processing > RNA surveillance > mRNA deadenylation-dependent decay > mRNA deadenylation > CCR4-NOT complex > component NOT2 (2):
Lalb_Chr14g0374941 Lalb_Chr24g0394301

RNA processing > RNA surveillance > mRNA deadenylation-dependent decay > mRNA deadenylation > CCR4-NOT complex > component NOT3/5 (3):
Lalb_Chr06g0173911 Lalb_Chr14g0364401 Lalb_Chr21g0317121

RNA processing > RNA surveillance > mRNA deadenylation-dependent decay > mRNA deadenylation > CCR4-NOT complex > component NOT4 (6):
- Lalb_Chr01g0019041
- Lalb_Chr01g0004061
- Lalb_Chr14g0374841
- Lalb_Chr19g0137531
- Lalb_Chr03g0027031
- Lalb_Chr06g0171321
